A KEGG organism pathway
Organism: Leuconostoc gelidum JB7 (Prokaryotes > Bacteria > Bacilli > Leuconostoc)
Genes are placed on KEGG's reference pathway by orthology. The organism may not use every step.

## Reactions
Acetyl-CoA => Acetoacetyl-CoA. 2 Acetyl-CoA <=> CoA + Acetoacetyl-CoA (R00238, EC 2.3.1.9). Catalysed by acetyl-CoA C-acetyltransferase: C269_01025.
Glyoxylate + L-Glutamate => 2-Oxoglutarate + Glycine. Glycine + 2-Oxoglutarate <=> Glyoxylate + L-Glutamate (R00372, EC 2.6.1.-). Catalysed by 2-aminoadipate transaminase: C269_00235.
Glyoxylate => Glycine. L-Alanine + Glyoxylate <=> Pyruvate + Glycine (R00369, EC 2.6.1.-). Catalysed by 2-aminoadipate transaminase: C269_00235.
Glycine => L-Serine. 5,10-Methylenetetrahydrofolate + Glycine + H2O <=> Tetrahydrofolate + L-Serine (R00945, EC 2.1.2.1). Catalysed by glycine hydroxymethyltransferase: glyA (C269_05410).
Glycine => Ammonia. Glycine + Tetrahydrofolate + NAD+ <=> 5,10-Methylenetetrahydrofolate + Ammonia + CO2 + NADH + H+ (R01221, EC 1.4.1.27). Catalysed by dihydrolipoyl dehydrogenase: C269_06880.
L-Glutamate => L-Glutamine. ATP + L-Glutamate + Ammonia <=> ADP + Orthophosphate + L-Glutamine (R00253, EC 6.3.1.2). Catalysed by glutamine synthetase: C269_03750.

Name of this pathway: Glyoxylate and dicarboxylate metabolism - Leuconostoc gelidum JB7
KEGG pathway lge00630
Class: Metabolism > Carbohydrate metabolism
